A KEGG organism pathway
Organism: Malacoplasma iowae (Prokaryotes > Bacteria > Mycoplasmatota > Malacoplasma)
The steps and any description are KEGG's general ones. This genome's genes are matched to them by orthology.

[Reactions]
Glutathione => Glutathione disulfide. Hydrogen peroxide + 2 Glutathione <=> Glutathione disulfide + 2 H2O (R00274, EC 1.11.1.9). Catalysed by glutathione peroxidase: EER00_01700.
Cys-Gly => Glycine + L-Cysteine. Cys-Gly + H2O <=> L-Cysteine + Glycine (R00899, EC 3.4.11.1). Catalysed by leucyl aminopeptidase: EER00_01340.
R-S-Cysteinylglycine => S-Substituted L-cysteine + Glycine. R-S-Cysteinylglycine + H2O <=> S-Substituted L-cysteine + Glycine (R04951, EC 3.4.11.1). Catalysed by leucyl aminopeptidase: EER00_01340.
NADP+ => NADPH. 6-Phospho-D-gluconate + NADP+ <=> D-Ribulose 5-phosphate + CO2 + NADPH + H+ (R01528, EC 1.1.1.44). Catalysed by 6-phosphogluconate dehydrogenase: gnd (EER00_03045).

This pathway is Glutathione metabolism - Malacoplasma iowae.
KEGG pathway miw00480
Class: Metabolism > Metabolism of other amino acids
